Organism: Psychrobacter fozii. Proteins placed by automatic annotation (unreviewed entries).

Member: cysteine desulfurase (EC 2.8.1.7). Genes: iscS (DFP82_102202, A0A2V4V5Z5)
  (sulfur carrier)-H + L-cysteine = (sulfur carrier)-SH + L-alanine [RHEA:43892]

Pathway: iron-sulfur cluster biosynthesis (cofactor biosynthesis) in Psychrobacter fozii.
